Urate degradation in Oreotrochilus melanogaster

Class: Purine metabolism. Proteins placed by automatic annotation (unreviewed entries).

Sub-pathway: (S)-allantoin from urate
Step 1 of 3: factor independent urate hydroxylase (EC 1.7.3.3). Genes: Uox (OREMEL_R10581, A0A7L3N5C8)
  urate + O2 + H2O = 5-hydroxyisourate + H2O2 [RHEA:21368]
